# Phenylalanine, tyrosine and tryptophan biosynthesis - Chloracidobacterium validum
KEGG pathway cvl00400
Organism: Chloracidobacterium validum (Prokaryotes > Bacteria > Acidobacteriota > Chloracidobacterium)
Derived from the reference map by orthology, which does not show that the pathway is active here.
Class: Metabolism > Amino acid metabolism

## Shikimate pathway, phosphoenolpyruvate + erythrose-4P => chorismate (module M00022, complete in this genome)
1. Phosphoenolpyruvate + D-Erythrose 4-phosphate => 2-Dehydro-3-deoxy-D-arabino-heptonate 7-phosphate. Phosphoenolpyruvate + D-Erythrose 4-phosphate + H2O <=> 2-Dehydro-3-deoxy-D-arabino-heptonate 7-phosphate + Orthophosphate (R01826, EC 2.5.1.54). Catalysed by 3-deoxy-7-phosphoheptulonate synthase: J8C06_03700; 3-deoxy-7-phosphoheptulonate synthase: J8C06_14355.
2. 2-Dehydro-3-deoxy-D-arabino-heptonate 7-phosphate => 3-Dehydroquinate. 2-Dehydro-3-deoxy-D-arabino-heptonate 7-phosphate <=> 3-Dehydroquinate + Orthophosphate (R03083, EC 4.2.3.4). Catalysed by 3-dehydroquinate synthase: aroB (J8C06_00255).
3. 3-Dehydroquinate <=> 3-Dehydroshikimate. 3-Dehydroquinate <=> 3-Dehydroshikimate + H2O (R03084, EC 4.2.1.10). Catalysed by 3-dehydroquinate dehydratase / shikimate dehydrogenase: aroE (J8C06_10265).
4. 3-Dehydroshikimate <=> Shikimate. Shikimate + NADP+ <=> 3-Dehydroshikimate + NADPH + H+ (R02413, EC 1.1.1.25). Catalysed by 3-dehydroquinate dehydratase / shikimate dehydrogenase: aroE.
5. Shikimate => Shikimate 3-phosphate. ATP + Shikimate <=> ADP + Shikimate 3-phosphate (R02412, EC 2.7.1.71). Catalysed by shikimate kinase: J8C06_09160.
6. Shikimate 3-phosphate <=> 5-O-(1-Carboxyvinyl)-3-phosphoshikimate. Phosphoenolpyruvate + Shikimate 3-phosphate <=> Orthophosphate + 5-O-(1-Carboxyvinyl)-3-phosphoshikimate (R03460, EC 2.5.1.19). Catalysed by 3-phosphoshikimate 1-carboxyvinyltransferase: aroA (J8C06_04515).
7. 5-O-(1-Carboxyvinyl)-3-phosphoshikimate => Chorismate. 5-O-(1-Carboxyvinyl)-3-phosphoshikimate <=> Chorismate + Orthophosphate (R01714, EC 4.2.3.5). Catalysed by chorismate synthase: aroC (J8C06_02095).

## Tryptophan biosynthesis, chorismate => tryptophan (module M00023, complete in this genome)
1. Chorismate => Anthranilate. Chorismate + Ammonia <=> Anthranilate + Pyruvate + H2O (R00985, EC 4.1.3.27). Catalysed by anthranilate synthase component I: J8C06_03830, J8C06_14360; anthranilate synthase component II: J8C06_01955, J8C06_14365. Alternatively: Chorismate + L-Glutamine <=> Anthranilate + Pyruvate + L-Glutamate (R00986, EC 4.1.3.27). Catalysed by anthranilate synthase component I: J8C06_03830, J8C06_14360; anthranilate synthase component II: J8C06_01955, J8C06_14365.
2. Anthranilate <=> N-(5-Phospho-D-ribosyl)anthranilate. N-(5-Phospho-D-ribosyl)anthranilate + Diphosphate <=> Anthranilate + 5-Phospho-alpha-D-ribose 1-diphosphate (R01073, EC 2.4.2.18). Catalysed by anthranilate phosphoribosyltransferase: trpD (J8C06_13930), J8C06_13990.
3. N-(5-Phospho-D-ribosyl)anthranilate <=> 1-(2-Carboxyphenylamino)-1-deoxy-D-ribulose 5-phosphate (R03509, EC 5.3.1.24). Catalysed by phosphoribosylanthranilate isomerase: J8C06_10515, J8C06_12465; indole-3-glycerol phosphate synthase / phosphoribosylanthranilate isomerase: J8C06_05825.
4. 1-(2-Carboxyphenylamino)-1-deoxy-D-ribulose 5-phosphate <=> Indoleglycerol phosphate. 1-(2-Carboxyphenylamino)-1-deoxy-D-ribulose 5-phosphate <=> Indoleglycerol phosphate + CO2 + H2O (R03508, EC 4.1.1.48). Catalysed by indole-3-glycerol phosphate synthase / phosphoribosylanthranilate isomerase: J8C06_05825.
5. Indoleglycerol phosphate <=> L-Tryptophan. L-Serine + Indoleglycerol phosphate <=> L-Tryptophan + D-Glyceraldehyde 3-phosphate + H2O (R02722, EC 4.2.1.20). Catalysed by tryptophan synthase alpha chain: trpA (J8C06_11485); tryptophan synthase beta chain: trpB (J8C06_13235).

## Phenylalanine biosynthesis, chorismate => phenylpyruvate => phenylalanine (module M00024, partly present)
1. Chorismate <=> Prephenate (R01715, EC 5.4.99.5). Catalysed by chorismate mutase: J8C06_02730.
2. Prephenate => Phenylpyruvate. Prephenate <=> Phenylpyruvate + H2O + CO2 (R01373, EC 4.2.1.51). Catalysed by prephenate dehydratase: J8C06_10440.
3. Phenylpyruvate <=> L-Phenylalanine. L-Phenylalanine + 2-Oxoglutarate <=> Phenylpyruvate + L-Glutamate (R00694, EC 2.6.1.1, 2.6.1.9). Catalysed by aspartate aminotransferase: J8C06_10355, J8C06_10495; histidinol-phosphate aminotransferase: hisC (J8C06_06285).

## Further reactions
  3-(4-Hydroxyphenyl)pyruvate <=> L-Tyrosine. L-Tyrosine + 2-Oxoglutarate <=> 3-(4-Hydroxyphenyl)pyruvate + L-Glutamate (R00734, EC 2.6.1.1, 2.6.1.9). Catalysed by aspartate aminotransferase: J8C06_10355, J8C06_10495; histidinol-phosphate aminotransferase: hisC.
  L-Arogenate => L-Phenylalanine. L-Arogenate <=> L-Phenylalanine + H2O + CO2 (R00691, EC 4.2.1.51). Catalysed by prephenate dehydratase: J8C06_10440.
  Indoleglycerol phosphate <=> Indole. Indoleglycerol phosphate <=> Indole + D-Glyceraldehyde 3-phosphate (R02340, EC 4.2.1.20). Catalysed by tryptophan synthase alpha chain: trpA; tryptophan synthase beta chain: trpB.
  Indole => L-Tryptophan. L-Serine + Indole <=> L-Tryptophan + H2O (R00674, EC 4.2.1.20). Catalysed by tryptophan synthase alpha chain: trpA; tryptophan synthase beta chain: trpB.
  L-Phenylalanine => L-Tyrosine. Tetrahydrobiopterin + L-Phenylalanine + Oxygen <=> Dihydrobiopterin + L-Tyrosine + H2O (R01795, EC 1.14.16.1). Catalysed by phenylalanine-4-hydroxylase: J8C06_03900.

## Modules complete in this genome
  Shikimate pathway, phosphoenolpyruvate + erythrose-4P => chorismate (M00022)
  Tryptophan biosynthesis, chorismate => tryptophan (M00023)
